Guanine degradation in Simiduia aestuariiviva

Class: Purine metabolism. Proteins placed by automatic annotation (unreviewed entries).

Sub-pathway: xanthine from guanine
Step 1 of 1: guanine deaminase (EC 3.5.4.3). Genes: FHS30_002697 (A0A839UMS6)
  guanine + H2O + H(+) = xanthine + NH4(+) [RHEA:14665]
